Organism: Clostridium taeniosporum. Proteins placed by automatic annotation (unreviewed entries).

Sub-pathway: L-seryl-tRNA(Sec) from L-serine and tRNA(Sec)
Step 1 of 1: serine--tRNA ligase (EC 6.1.1.11). Genes: serS (BGI42_00085, A0A1D7XFV3)
  tRNA(Sec) + L-serine + ATP = L-seryl-tRNA(Sec) + AMP + diphosphate + H(+) [RHEA:42580]
  tRNA(Ser) + L-serine + ATP = L-seryl-tRNA(Ser) + AMP + diphosphate + H(+) [RHEA:12292]

Pathway: selenocysteinyl-tRNA(Sec) biosynthesis (aminoacyl-trna biosynthesis) in Clostridium taeniosporum.
